Organism: Panicum hallii
Source: MapMan bin assignment (PLAZA 5.0)

Genes assigned to this bin (8):
Pahal.1G293500, Pahal.4G221500, Pahal.4G221700, Pahal.4G222000, Pahal.4G283450, Pahal.7G195000, Pahal.7G195200, Pahal.7G195300

MapMan bin: Lipid metabolism > fatty acid biosynthesis > endoplasmic reticulum-localized fatty acid elongase (FAE) system > fatty acid elongation complex > 3-ketoacyl-CoA reductase (KCR)
Identifier: 5.1.6.1.1
Parent bin: Lipid metabolism > fatty acid biosynthesis > endoplasmic reticulum-localized fatty acid elongase (FAE) system > fatty acid elongation complex
